A KEGG organism pathway
Organism: Flagellatimonas centrodinii (Prokaryotes > Bacteria > other Gammaproteobacteria > Flagellatimonas)
Projected from a reference pathway through KEGG orthologs, so not all of it need apply to this organism.

## Reaction sequence 1 (genes listed for only part of it)
1) Triacylglycerol => 1,2-Diacyl-sn-glycerol. Triacylglycerol + H2O <=> 1,2-Diacyl-sn-glycerol + Fatty acid (R02250, EC 3.1.1.3). Catalysed by triacylglycerol lipase: JN531_016280.
2) 1,2-Diacyl-sn-glycerol => 1-Acylglycerol. 1,2-Diacyl-sn-glycerol + H2O <=> 1-Acylglycerol + Fatty acid (R02687, EC 3.1.1.3). Catalysed by triacylglycerol lipase: JN531_016280.
3) 1-Acylglycerol => Glycerol. Reaction R01351. No gene is listed for this step.

## Further reactions
- sn-Glycerol 3-phosphate => 1-Acyl-sn-glycerol 3-phosphate. sn-Glycerol 3-phosphate + Acyl-CoA <=> 1-Acyl-sn-glycerol 3-phosphate + CoA (R00851, EC 2.3.1.15). Catalysed by glycerol-3-phosphate O-acyltransferase: plsB (JN531_008890).
- 1,2-Diacyl-sn-glycerol => Triacylglycerol. Triacylglycerol + CoA <=> 1,2-Diacyl-sn-glycerol + Acyl-CoA (R02251, EC 2.3.1.20). Catalysed by wax synthase / diacylglycerol O-acyltransferase: JN531_004345, JN531_006755, JN531_006765, JN531_008655.
- Glycerol => sn-Glycerol 3-phosphate. ATP + Glycerol <=> ADP + sn-Glycerol 3-phosphate (R00847, EC 2.7.1.30). Catalysed by glycerol kinase: glpK (JN531_006370).
- Acyl phosphate + sn-Glycerol 3-phosphate => 1-Acyl-sn-glycerol 3-phosphate. Acyl phosphate + sn-Glycerol 3-phosphate <=> 1-Acyl-sn-glycerol 3-phosphate + Orthophosphate (R12241, EC 2.3.1.275). Catalysed by acyl phosphate:glycerol-3-phosphate acyltransferase: plsY (JN531_008945).
- D-Glyceraldehyde <=> D-Glycerate. D-Glyceraldehyde + NAD+ + H2O <=> D-Glycerate + NADH + H+ (R01752, EC 1.2.1.3). Catalysed by aldehyde dehydrogenase (NAD+): JN531_004910, JN531_006230, JN531_007645, JN531_008650.
- Acyl-[acyl-carrier protein] => Acyl phosphate. Acyl-[acyl-carrier protein] + Orthophosphate <=> Acyl phosphate + Acyl-carrier protein (R12240, EC 2.3.1.274). Catalysed by phosphate acyltransferase: plsX (JN531_001665).

The pathway described above: Glycerolipid metabolism - Flagellatimonas centrodinii
KEGG pathway fce00561
Class: Metabolism > Lipid metabolism
